Organism: Magnolia biondii
Source: MapMan bin assignment (PLAZA 5.0)

Genes assigned to this bin (1):
- MBI14_g28266_MAGBIO

MapMan bin: Protein modification > phosphorylation > protein aspartate phosphatase superfamily > FCP phosphatase families > subcluster H/CPL1-2 phosphatase
Identifier: 18.4.26.1.5
Parent bin: Protein modification > phosphorylation > protein aspartate phosphatase superfamily > FCP phosphatase families
